Methionine and cysteine metabolism in Haemophilus sputorum HK 2154
Subsystem of AGORA2 Haemophilus sputorum HK 2154, a genome-scale metabolic model of Haemophilus sputorum HK 2154, version 2.01. It holds 24 reactions and 23 genes.
Reactions are grouped by the subsystem they have in other AGORA2 strains.

reaction | equation | compartment | EC | gene rule | PMID
5MTHCYST: Methyltransferase | 5 Methyltetrahydropteroyltri L glutamate + S-Adenosyl-L-homocysteine + H+ <=> S-Adenosyl-L-methionine + Tetrahydropteroyltri L glutamate | cytoplasm | 2.1.1.- | metE [HMPREF1128_RS00960] | -
AMTH3A3CPT: S-adenosyl-L-methionine:S-adenosyl-L-methionine 3-amino-3-carboxypropyltransferase | 3 S-Adenosyl-L-methionine <=> 3 5-Methylthioadenosine + 4 H+ + Nicotianamine | cytoplasm | - | cysK [HMPREF1128_RS01115] | -
AHC: Adenosylhomocysteinase | S-Adenosyl-L-homocysteine + H2O <=> Adenosine + L-homocysteine | cytoplasm | 3.3.1.1 | HMPREF1128_RS00260 or HMPREF1128_RS00260 [WP_007523016.1] | -
CYSTS: Cystathionine Beta-Synthase | L-homocysteine + L-serine => L-cystathionine + H2O | cytoplasm | 4.2.1.22 | 1078483.3.228_5.peg | -
CYSTL: cystathionine b-lyase | L-cystathionine + H2O => L-homocysteine + Ammonium + Pyruvate | cytoplasm | 4.4.1.8 | 1078483.3.1049_18.peg | -
METS: Methionine Synthase | 5-Methyltetrahydrofolate + L-homocysteine => H+ + L-methionine + 5,6,7,8-Tetrahydrofolate | cytoplasm | 2.1.1.13 | 1078483.3.1926.peg | -
METAT: Methionine Adenosyltransferase | ATP + H2O + L-methionine => S-Adenosyl-L-methionine + phosphate + Diphosphate | cytoplasm | 2.5.1.6 | metK [HMPREF1128_RS05180] | -
METSOXR1r: L-methionine-S-oxide reductase, reversible | L-Methionine Sulfoxide + Reduced thioredoxin <=> H2O + L-methionine + Oxidized thioredoxin | cytoplasm | 1.8.4.13, 1.8.4.14 | msrA [HMPREF1128_RS04790] or msrB [HMPREF1128_RS00510] | -
CYSS3r: cysteine synthase (Thiosulfate) | O-Acetyl-L-serine + Reduced thioredoxin + thiosulfate(2-) <=> Acetate + L-cysteine + H+ + Sulfite + Oxidized thioredoxin | cytoplasm | 2.5.1.47 | cysK [HMPREF1128_RS01115] | -
CYSDS: Cysteine Desulfhydrase | L-cysteine + H2O => Hydrogen sulfide + Ammonium + Pyruvate | cytoplasm | 4.4.1.1 | metC [HMPREF1128_RS05250] or metC [WP_007524378.1] | -
CYSS: cysteine synthase | O-Acetyl-L-serine + Hydrogen sulfide => Acetate + L-cysteine + H+ | cytoplasm | 2.5.1.47 | 1078483.3.228_5.peg | -
METB1: O-Acetyl-L-homoserine succinate-lyase (adding cysteine) | O-Acetyl-L-homoserine + L-cysteine => Acetate + L-cystathionine + H+ | cytoplasm | 2.5.1.48 | 1078483.3.713.peg | -
SHSL1r: O-succinylhomoserine lyase reversible | L-cysteine + O-Succinyl-L-homoserine <=> L-cystathionine + H+ + Succinate | cytoplasm | 4.2.99.9 | HMPREF1128_RS03570 or HMPREF1128_RS08720 [WP_007526453.1] or HMPREF1128_RS03570 [WP_007523994.1] | -
SHSL4r: O-succinylhomoserine lyase (elimination), reversible | H2O + O-Succinyl-L-homoserine <=> 2-Oxobutanoate + H+ + Ammonium + Succinate | cytoplasm | 4.2.99.9 | HMPREF1128_RS03570 [WP_007523994.1] or HMPREF1128_RS08720 [WP_007526453.1] or HMPREF1128_RS03570 | -
SLBSL: 3-sulfolactate bisulfite-lyase | 3-Sulfolactate <=> H+ + Pyruvate + Sulfite | cytoplasm | - | gloA [HMPREF1128_RS06205] or gloA [WP_007525109.1] | -
HMR_6515: 3-Mercaptopyruvate:Cyanide Sulfurtransferase | 3-mercaptopyruvate + Sulfite => Pyruvate + thiosulfate(2-) | cytoplasm | 2.8.1.2 | bioB [HMPREF1128_RS09525] | -
MTHPTGHM: 5 methyltetrahydropteroyltriglutamate homocysteine S methyltransferase | 5 Methyltetrahydropteroyltri L glutamate + L-homocysteine => L-methionine + Tetrahydropteroyltri L glutamate | cytoplasm | 2.1.1.14 | 1078483.3.196_18.peg | -
AHCYSNS_r: S-adenosylhomocysteine nucleosidase reversible | S-Adenosyl-L-homocysteine + H2O <=> Adenine + S-Ribosyl-L-homocysteine | cytoplasm | 3.2.2.9 | mtnN [HMPREF1128_RS01290] and mtnN [HMPREF1128_RS01290] | -
RHCCE: S-ribosylhomocysteine cleavage enzyme | S-Ribosyl-L-homocysteine => 4,5-dihydroxy-2,3-pentanedione + L-homocysteine | cytoplasm | 4.4.1.21 | luxS [HMPREF1128_RS06075] | -
HSERTA: homoserine O-trans-acetylase | Acetyl-CoA + L-homoserine <=> O-Acetyl-L-homoserine + CoA | cytoplasm | 2.3.1.31 | 1078483.3.931.peg | -
MCLOR: 3-Mercaptolactate:NAD+ Oxidoreductase | 3-Mercaptolactate + NAD+ <=> H+ + 3-mercaptopyruvate + NADH | cytoplasm | 1.1.1.27 | lldD [HMPREF1128_RS01600] | -
MCPST: 3-Mercaptopyruvate Sulfurtransferase | hydrogen cyanide + 3-mercaptopyruvate => H+ + Pyruvate + thiocyanate | cytoplasm | 2.8.1.2 | bioB [HMPREF1128_RS09525] | -
SERATi: Serine acetyltransferase (EC 2.3.1.30) | Acetyl-CoA + L-serine => O-Acetyl-L-serine + CoA | cytoplasm | 2.3.1.30 | 1078483.3.1529_2.peg or 1078483.3.1849_1.peg | -
r0060: L-Serine Ammonia-Lyase Ec:4.3.1.17 | L-serine => Ammonium + Pyruvate | cytoplasm | 4.3.1.17 | HMPREF1128_RS00585 and HMPREF1128_RS00585 | -